Organism: Aegilops tauschii
Source: MapMan bin assignment (PLAZA 5.0)

COP9 signalosome complex (10):
AET4Gv20824300, AET4Gv20649400, AET2Gv20519000, AET7Gv20593100, AET5Gv20556700, AET1Gv20258900, AET2Gv20683900, AET7Gv20784400, AET3Gv20430200, AET2Gv21107200

Deneddylase activities (6):
AET2Gv21180600, AET4Gv20792900, AET6Gv20379100, AET6Gv20633100, AET6Gv20973600, AET7Gv20505500

MapMan bin: Protein homeostasis > ubiquitin-proteasome system > ubiquitin-fold protein deconjugation > RUB deconjugation
Identifier: 19.2.3.3
Parent bin: Protein homeostasis > ubiquitin-proteasome system > ubiquitin-fold protein deconjugation
Child terms with annotated genes: Protein homeostasis > ubiquitin-proteasome system > ubiquitin-fold protein deconjugation > RUB deconjugation > COP9 signalosome complex (10); Protein homeostasis > ubiquitin-proteasome system > ubiquitin-fold protein deconjugation > RUB deconjugation > deneddylase activities (6)
